L-histidine biosynthesis in Candidatus Blochmanniella pennsylvanica str. BPEN

Class: Amino-acid biosynthesis. Proteins placed by automatic annotation (unreviewed entries).

Sub-pathway: L-histidine from 5-phospho-alpha-D-ribose 1-diphosphate
Step 3 of 9: phosphoribosyl-AMP cyclohydrolase (EC 3.5.4.19); phosphoribosyl-ATP diphosphatase (EC 3.6.1.31). Genes: hisI (BPEN_484, Q494D5)
  1-(5-phospho-beta-D-ribosyl)-5'-AMP + H2O = 1-(5-phospho-beta-D-ribosyl)-5-[(5-phospho-beta-D-ribosylamino)methylideneamino]imidazole-4-carboxamide [RHEA:20049]
  1-(5-phospho-beta-D-ribosyl)-ATP + H2O = 1-(5-phospho-beta-D-ribosyl)-5'-AMP + diphosphate + H(+) [RHEA:22828]
Step 6 of 9: imidazoleglycerol-phosphate dehydratase (EC 4.2.1.19); histidinol-phosphatase (EC 3.1.3.15). Genes: hisB (BPEN_480, Q492K1)
  D-erythro-1-(imidazol-4-yl)glycerol 3-phosphate = 3-(imidazol-4-yl)-2-oxopropyl phosphate + H2O [RHEA:11040]
  L-histidinol phosphate + H2O = L-histidinol + phosphate [RHEA:14465]
